Subunit: KCNA3
Organism: Homo sapiens

Predicted complexes listed under this subunit:
1. KCNA6, KCNA3 [hu.MAP2]
2. KCNA3, KCNA5 [hu.MAP3]
3. KCNA6, KCNA3, KCNA5 [hu.MAP2]
4. KCNA6, KCNA3, KCNA5, DOLK [hu.MAP2]
5. KCNAB3, KCNA3, KCNAB2, KCNAB1 [hu.MAP3]